A KEGG organism pathway
Organism: Falco rusticolus (gyrfalcon) (Eukaryotes > Animals > Birds > Falconiformes)
Genes are placed on KEGG's reference pathway by orthology. The organism may not use every step.
Only part of this genome's gene assignments is listed here.

Interactions and regulation (reference wiring, genes placed by orthology)
- Key: -> activation, -| inhibition, => induced expression, =| repressed expression, --- binding, -+- dissociation, ..> indirect effect, -/- lost interaction, ... state change.
- 1-Acyl-sn-glycerol 3-phosphate -> LPAR1 group (LPAR1, LPAR2, LPAR4, LPAR5)
- LPAR1 group -> GNA13
- GNA13 -> ARHGEF12
- ARHGEF12 -> RHOA
- RHOA -> ROCK1/ROCK2; DIAPH2
- RHOA -| RAC2
- RAC2 -> IQGAP1/IQGAP2; BAIAP2; PAK2/PAK3/119154942 [PAK6]
- RAC2 -| the complex of ABI2 + CYFIP1/CYFIP2
- PAK2/PAK3/119154942 [PAK6] phosphorylates ARHGEF6/ARHGEF7 and LIMK2
- PAK2/PAK3/119154942 [PAK6] -| MYLK4/MYLK/MYLK3 (phosphorylation)
- ARHGEF6/ARHGEF7 -> GIT1; RAC2
- ARHGEF6/ARHGEF7 -| ARHGEF12
- GIT1 -| PXN
- MYLK4/MYLK/MYLK3 phosphorylates MYL9/MYL10/119142516 [MYL2]
- LIMK2 -| CFL2 (phosphorylation)
- the complex of ABI2 + CYFIP1/CYFIP2 -| BRK1
- BRK1 -> ACTR3B group (ACTR3B, ACTR3, ARPC1A, ARPC1B, ARPC2, ARPC3, ARPC4, ARPC5L, ARPC5)
- ROCK1/ROCK2 -> MYL9/MYL10/119142516 [MYL2]
- ROCK1/ROCK2 phosphorylates SLC9A1, PIP5K1A group (PIP5K1A, PIP5K1B, PIP5K1C, PIP4K2A, PIP4K2B, PIKFYVE) and LIMK2
- ROCK1/ROCK2 -| PPP1CC group (PPP1CC, PPP1CA, PPP1CB, PPP1R12A, PPP1R12B) (phosphorylation)
- PIP5K1A group is linked to VCL and ACTN1 via 1-Phosphatidyl-D-myo-inositol 4,5-bisphosphate/1-Phosphatidyl-1D-myo-inositol 3,4-bisphosphate
- SLC9A1 -> EZR/RDX/MSN
- PPP1CC group -| MYL9/MYL10/119142516 [MYL2] (dephosphorylation)
- DIAPH2 -> PFN2
- F2 -> F2R
- F2R -> GNA13
- INS -> INSRR group (INSRR, EGFR, FGFR1, FGFR2, FGFR3, FGFR4, PDGFRA, PDGFRB)
- INSRR group -> SOS1/SOS2
- SOS1/SOS2 -> KRAS/NRAS/MRAS
- KRAS/NRAS/MRAS -> BRAF/RAF1/MOS; PIK3CD group (PIK3CD, PIK3CB, PIK3CA, PIK3R1, PIK3R2, 119155490 [PIK3R1_2_3]); ARHGEF6
- BRAF/RAF1/MOS phosphorylates MAP2K1/MAP2K2
- MAP2K1/MAP2K2 phosphorylates MAPK1
- MAPK1 -| ROCK1/ROCK2 (phosphorylation)
- ARHGEF6 -> RAC2
- EGF group (EGF, FGF1, FGF17, FGF10, FGF9, FGF6, FGF7, FGF18, FGF8, FGF5, FGF3, FGF4, FGF16, FGF23, PDGFA, PDGFC, PDGFD) -> INSRR group
- FN1 -> ITGA1 group (ITGA1, ITGA2, ITGA2B, ITGA3, ITGA4, ITGA6, ITGA8, ITGA9, ITGA10, ITGA11, ITGAV, ITGB1, ITGB2, ITGB3, ITGB4, ITGB5, ITGB6, ITGB8)
- ITGA1 group -> SRC; the complex of CRKL/CRK + BCAR1 + PTK2
- SRC phosphorylates ARHGAP35
- ARHGAP35 -| RHOA
- Acetylcholine -> BDKRB2 group (BDKRB2, CHRM2, CHRM3, CHRM4, CHRM5)
- BDKRB2 group -> GNG12
- GNG12 -> FGD3; PAK2/PAK3/119154942 [PAK6]
- FGD3 -> CDC42
- CDC42 -> PAK2/PAK3/119154942 [PAK6]; IQGAP1/IQGAP2; DIAPH3; WASL
- DIAPH3 -> BAIAP2
- BAIAP2 -> ENAH
- WASL -> ACTR3B group
- C6 group (C6, C7, C8A, C8B, C8G, C9) -> AKT2/AKT3/AKT1
- CXCR4 -> GNA13
- VAV2 group (VAV2, VAV3, VAV1, TIAM1) is linked to PIK3CD group via Phosphatidylinositol-3,4,5-trisphosphate
- VAV2 group -> RAC2
- APC/APC2/119140640 [APC] -> SPATA13/ARHGEF4
- SPATA13/ARHGEF4 -> RAC2
- ACTB/ACTG1/119151611 [ACTB_G1] --- ACTR3B group
- CYRIB/CYRIA -| RAC2
- ACTB/ACTG1/119151611 [ACTB_G1] --- CFL2; PFN2; TMSB4X/119152488 [TMSB4]
- SSH2/SSH1/SSH3 dephosphorylates CFL2
- MYH11/MYH9/MYH10 --- ACTB/ACTG1/119151611 [ACTB_G1]; MYL9/MYL10/119142516 [MYL2]
- VCL is linked to PIP5K1A group via 1-Phosphatidyl-D-myo-inositol 4,5-bisphosphate/1-Phosphatidyl-1D-myo-inositol 3,4-bisphosphate

Genes
- PIP5K1A (119139910): 1-phosphatidylinositol-4-phosphate 5-kinase [K00889; EC 2.7.1.68]
- PIP5K1B (119141527): 1-phosphatidylinositol-4-phosphate 5-kinase [K00889; EC 2.7.1.68]
- PIP5K1C (119146559): 1-phosphatidylinositol-4-phosphate 5-kinase [K00889; EC 2.7.1.68]
- MYLK4 (119144523): myosin-light-chain kinase [K00907; EC 2.7.11.18]
- MYLK (119152087): myosin-light-chain kinase [K00907; EC 2.7.11.18]
- MYLK3 (119157634): myosin-light-chain kinase [K00907; EC 2.7.11.18]
- PIP4K2A (119146089): 1-phosphatidylinositol-5-phosphate 4-kinase [K00920; EC 2.7.1.149]
- PIP4K2B (119159092): 1-phosphatidylinositol-5-phosphate 4-kinase [K00920; EC 2.7.1.149]
- PIKFYVE (119152633): 1-phosphatidylinositol-3-phosphate 5-kinase [K00921; EC 2.7.1.150]
- PIK3CD (119145613): phosphatidylinositol-4,5-bisphosphate 3-kinase catalytic subunit alpha/beta/delta [K00922; EC 2.7.1.153]
- PIK3CB (119156523): phosphatidylinositol-4,5-bisphosphate 3-kinase catalytic subunit alpha/beta/delta [K00922; EC 2.7.1.153]
- PIK3CA (119157009): phosphatidylinositol-4,5-bisphosphate 3-kinase catalytic subunit alpha/beta/delta [K00922; EC 2.7.1.153]
- F2 (119151779): coagulation factor II (thrombin) [K01313; EC 3.4.21.5]
- 119140640: adenomatosis polyposis coli protein [K02085]
- APC (119141118): adenomatosis polyposis coli protein [K02085]
- APC2 (119146950): adenomatosis polyposis coli protein [K02085]
- PIK3R1 (119141091): phosphoinositide-3-kinase regulatory subunit alpha/beta/delta [K02649]
- PIK3R2 (119146739): phosphoinositide-3-kinase regulatory subunit alpha/beta/delta [K02649]
- 119155490: phosphoinositide-3-kinase regulatory subunit alpha/beta/delta [K02649]
- SOS1 (119150573): son of sevenless [K03099]
- SOS2 (119151055): son of sevenless [K03099]
- F2R (119141710): coagulation factor II (thrombin) receptor [K03914]
- BDKRB2 (119150670): bradykinin receptor B2 [K03916]
- C6 (119141166): complement component 6 [K03995]
- C7 (119141757): complement component 7 [K03996]
- C8A (119155772): complement component 8 subunit alpha [K03997]
- C8B (119155771): complement component 8 subunit beta [K03998]
- C8G (119153544): complement component 8 subunit gamma [K03999]
- C9 (119141082): complement component 9 [K04000]
- CHRM2 (119148187): muscarinic acetylcholine receptor M2 [K04130]
- CHRM3 (119150529): muscarinic acetylcholine receptor M3 [K04131]
- CHRM4 (119151635): muscarinic acetylcholine receptor M4 [K04132]
- CHRM5 (119151530): muscarinic acetylcholine receptor M5 [K04133]
- CXCR4 (119152809): C-X-C chemokine receptor type 4 [K04189]
- LPAR4 (119157347): lysophosphatidic acid receptor 4 [K04275]
- LPAR1 (119141664): lysophosphatidic acid receptor 1 [K04289]
- LPAR2 (119156417): lysophosphatidic acid receptor 2 [K04291]
- GNG12 (119155612): guanine nucleotide-binding protein G(I)/G(S)/G(O) subunit gamma-12 [K04347]
- EGF (119145054): epidermal growth factor [K04357]
- FGF17 (119140404): fibroblast growth factor [K04358]
- FGF10 (119141849): fibroblast growth factor [K04358]
- FGF9 (119142938): fibroblast growth factor [K04358]
- FGF6 (119149405): fibroblast growth factor [K04358]
- FGF7 (119151222): fibroblast growth factor [K04358]
- FGF18 (119153023): fibroblast growth factor [K04358]
- FGF8 (119153670): fibroblast growth factor [K04358]
- FGF5 (119154351): fibroblast growth factor [K04358]
- FGF3 (119154896): fibroblast growth factor [K04358]
- FGF4 (119155038): fibroblast growth factor [K04358]
- FGF16 (119157395): fibroblast growth factor [K04358]
- PDGFA (119147418): platelet-derived growth factor subunit A [K04359]
- EGFR (119146882): epidermal growth factor receptor [K04361; EC 2.7.10.1]
- FGFR1 (119140386): fibroblast growth factor receptor 1 [K04362; EC 2.7.10.1]
- PDGFRA (119146003): platelet-derived growth factor receptor alpha [K04363; EC 2.7.10.1]
- BRAF (119149477): B-Raf proto-oncogene serine/threonine-protein kinase [K04365; EC 2.7.11.1]
- RAF1 (119146663): RAF proto-oncogene serine/threonine-protein kinase [K04366; EC 2.7.11.1]
- MOS (119144943): proto-oncogene serine/threonine-protein kinase mos [K04367; EC 2.7.11.1]
- MAP2K1 (119151378): mitogen-activated protein kinase kinase 1 [K04368; EC 2.7.12.2]
- MAP2K2 (119146249): mitogen-activated protein kinase kinase 2 [K04369; EC 2.7.12.2]
- MAPK1 (119142490): mitogen-activated protein kinase 1/3 [K04371; EC 2.7.11.24]
- CDC42 (119144698): cell division control protein 42 [K04393]
- PAK2 (119156705): p21-activated kinase 2 [K04410; EC 2.7.11.1]
- CRKL (119140816): C-crk adapter molecule crk [K04438]
- CRK (119141933): C-crk adapter molecule crk [K04438]
- AKT2 (119140495): RAC serine/threonine-protein kinase [K04456; EC 2.7.11.1]
- AKT3 (119150457): RAC serine/threonine-protein kinase [K04456; EC 2.7.11.1]
- AKT1 (119150633): RAC serine/threonine-protein kinase [K04456; EC 2.7.11.1]
- RHOA (119146395): Ras homolog gene family, member A [K04513]
- ROCK1 (119143965): Rho-associated protein kinase 1 [K04514; EC 2.7.11.39]
- INS (119154205): insulin [K04526]
- GNA13 (119155858): guanine nucleotide-binding protein subunit alpha-13 [K04639]
- INSRR (119139982): insulin receptor-related receptor [K05086; EC 2.7.10.1]
- PDGFRB (119152543): platelet-derived growth factor receptor beta [K05089; EC 2.7.10.1]
- FGFR2 (119153297): fibroblast growth factor receptor 2 [K05093; EC 2.7.10.1]
- FGFR3 (119147538): fibroblast growth factor receptor 3 [K05094; EC 2.7.10.1]
- FGFR4 (119152228): fibroblast growth factor receptor 4 [K05095; EC 2.7.10.1]
- PDGFC (119143606): platelet derived growth factor C/D [K05450]
- PDGFD (119143757): platelet derived growth factor C/D [K05450]
- BAIAP2 (119155346): BAI1-associated protein 2 [K05627]
- ACTB (119147697): actin beta/gamma 1 [K05692]
- 119151611: actin beta/gamma 1 [K05692]
- ACTG1 (119155426): actin beta/gamma 1 [K05692]
- ACTN1 (119151042): actinin alpha 1/4 [K05699]
- VCL (119153314): vinculin [K05700]
- SRC (119154890): tyrosine-protein kinase Src [K05704; EC 2.7.10.2]
- FN1 (119151982): fibronectin 1 [K05717]
- ITGB1 (119146355): integrin beta 1 [K05719]
- FGD3 (119147005): FYVE, RhoGEF and PH domain containing 3 [K05722]
- PTK2 (119145474): focal adhesion kinase 1 [K05725; EC 2.7.10.2]
- BCAR1 (119157917): breast cancer anti-estrogen resistance 1 [K05726]
- ARHGEF6 (119157186): Rho guanine nucleotide exchange factor 6 [K05729]
- VAV2 (119153599): guanine nucleotide exchange factor VAV [K05730]
- VAV3 (119155334): guanine nucleotide exchange factor VAV [K05730]
- VAV1 (119156975): guanine nucleotide exchange factor VAV [K05730]
- TIAM1 (119143417): T-lymphoma invasion and metastasis-inducing protein 1 [K05731]
- ARHGAP35 (119142231): glucocorticoid receptor DNA-binding factor 1 [K05732]
- PAK3 (119157260): p21-activated kinase 3 [K05733; EC 2.7.11.1]
- 119154942: p21-activated kinase 6 [K05735; EC 2.7.11.1]
- GIT1 (119141212): G protein-coupled receptor kinase interactor 1 [K05737]
- DIAPH2 (119157194): protein diaphanous homolog 2 isoform X1 [K05741]
- SLC9A1 (119145230): solute carrier family 9 (sodium/hydrogen exchanger), member 1 [K05742]
- LIMK2 (119155761): LIM domain kinase 2 [K05744; EC 2.7.11.1]
- DIAPH3 (119143047): diaphanous 3 [K05745]
- ENAH (119156037): enabled [K05746]
- CYFIP1 (119142767): cytoplasmic FMR1 interacting protein [K05749]
- CYFIP2 (119152495): cytoplasmic FMR1 interacting protein [K05749]
- ABI2 (119152961): abl interactor 2 [K05751]
- BRK1 (119145772): chromosome 3 open reading frame 10 [K05752]
- ARPC5L (119153703): actin related protein 2/3 complex, subunit 5 [K05754]
- ARPC5 (119155810): actin related protein 2/3 complex, subunit 5 [K05754]
- ARPC4 (119147025): actin related protein 2/3 complex, subunit 4 [K05755]
- ARPC3 (119142462): actin related protein 2/3 complex, subunit 3 [K05756]
- ARPC1A (119146900): actin related protein 2/3 complex, subunit 1A/1B [K05757]
- ARPC1B (119146973): actin related protein 2/3 complex, subunit 1A/1B [K05757]
- ARPC2 (119152232): actin related protein 2/3 complex, subunit 2 [K05758]
- PFN2 (119156512): profilin [K05759]
- PXN (119154014): paxillin [K05760]
- RDX (119143097): radixin [K05762]
- MSN (119157296): moesin [K05763]
- TMSB4X (119143369): thymosin, beta 4 [K05764]
- 119152488: thymosin, beta 4 [K05764]
- CFL2 (119151385): cofilin [K05765]
- SSH2 (119141165): protein phosphatase slingshot [K05766; EC 3.1.3.16, 3.1.3.48]
- SSH1 (119142547): protein phosphatase slingshot [K05766; EC 3.1.3.16, 3.1.3.48]
- SSH3 (119155047): protein phosphatase slingshot [K05766; EC 3.1.3.16, 3.1.3.48]
- IQGAP2 (119141139): Ras GTPase-activating-like protein IQGAP2/3 [K05767]
- SPATA13 (119142829): Rho guanine nucleotide exchange factor 4/29 [K05769]
- ARHGEF4 (119156433): Rho guanine nucleotide exchange factor 4/29 [K05769]
- PPP1CC (119142501): serine/threonine-protein phosphatase PP1 catalytic subunit [K06269; EC 3.1.3.16]
- PPP1CA (119154918): serine/threonine-protein phosphatase PP1 catalytic subunit [K06269; EC 3.1.3.16]
- PPP1CB (119155910): serine/threonine-protein phosphatase PP1 catalytic subunit [K06269; EC 3.1.3.16]
- PPP1R12A (119148612): protein phosphatase 1 regulatory subunit 12A [K06270]
- ITGB2 (119152240): integrin beta 2 [K06464]
- ITGA2B (119158958): integrin alpha 2B [K06476]
- ITGA1 (119141913): integrin alpha 1 [K06480]
- ITGA2 (119141349): integrin alpha 2 [K06481]
- ITGA3 (119158940): integrin alpha 3 [K06482]
- ITGA4 (119152023): integrin alpha 4 [K06483]
- ITGA6 (119152184): integrin alpha 6 [K06485]
- ITGAV (119152194): integrin alpha V [K06487]
- ITGB3 (119158891): integrin beta 3 [K06493]
- ITGB4 (119157428): integrin beta 4 [K06525]
- ITGA8 (119147254): integrin alpha 8 [K06584]
- ITGA9 (119146803): integrin alpha 9 [K06585]
- ITGA10 (119140227): integrin alpha 10 [K06586]
- ITGA11 (119151017): integrin alpha 11 [K06587]
- ITGB5 (119152517): integrin beta 5 [K06588]
- ITGB6 (119152392): integrin beta 6 [K06589]
- ITGB8 (119145816): integrin beta 8 [K06591]
- ARHGEF12 (119158207): Rho guanine nucleotide exchange factor 12 [K07532]
- KRAS (119148068): GTPase KRas [K07827]
- NRAS (119158661): GTPase NRas [K07828]
- MRAS (119152436): Ras-related protein M-Ras [K07831]
- RAC2 (119149155): Ras-related C3 botulinum toxin substrate 2 [K07860]
- EZR (119149935): ezrin [K08007]
- LPAR5 (119148750): lysophosphatidic acid receptor 5 [K08390]
- 119142516: myosin regulatory light chain 2 [K10351]
- MYH11 (119147100): myosin heavy chain 9/10/11/14 [K10352]
- MYH9 (119148134): myosin heavy chain 9/10/11/14 [K10352]
- MYH10 (119157937): myosin heavy chain 9/10/11/14 [K10352]
- PPP1R12B (119158414): protein phosphatase 1 regulatory subunit 12B [K12329]
- MYL9 (119154296): myosin regulatory light chain 9 [K12755]
- MYL10 (119142281): myosin regulatory light chain 10 [K12756]
- ARHGEF7 (119142691): Rho guanine nucleotide exchange factor 7 [K13710]
- IQGAP1 (119151693): Ras GTPase-activating-like protein IQGAP1 [K16848]
- ROCK2 (119149754): Rho-associated protein kinase 2 [K17388; EC 2.7.11.39]
- FGF1 (119152847): fibroblast growth factor 1 [K18496]
- ACTR3B (119147049): actin-related protein 3 [K18584]
- ACTR3 (119152254): actin-related protein 3 [K18584]
- FGF23 (119149373): fibroblast growth factor 23 [K22428]
- WASL (119148477): neural Wiskott-Aldrich syndrome protein [K23612]
- CYRIB (119144219): CYFIP-related Rac1 interactor [K27976]
- CYRIA (119149986): CYFIP-related Rac1 interactor [K27976]

This pathway is Regulation of actin cytoskeleton - Falco rusticolus (gyrfalcon).
KEGG pathway frs04810
Class: Cellular Processes > Cell motility
